One subsystem of EMBL GEMs Pontibacter actiniarum DSM 19842, a genome-scale metabolic model of Pontibacter actiniarum DSM 19842: 15 reactions and 15 genes.
The model file names no subsystems; reactions are grouped by the subsystem or pathway that their identifiers have in BiGG, VMH, KEGG or MetaCyc, so a group may be only a fragment of its pathway.

reaction | equation | compartment | EC | gene rule | PMID
Allantoate amidinohydrolase  reversible | Allantoate + H2O <-> (-)-Ureidoglycolate + Urea | cytosol | 3.5.3.4 | - | -
Phosphoribosylpyrophosphate synthetase | ATP + Alpha-D-Ribose 5-phosphate <-> AMP + H+ + 5-Phospho-alpha-D-ribose 1-diphosphate | cytosol | 2.7.6.1 | WP_025603908.1 or WP_025609466.1 | -
ATP phosphoribosyltransferase | ATP + 5-Phospho-alpha-D-ribose 1-diphosphate -> Diphosphate + 1-(5-Phosphoribosyl)-ATP | cytosol | 2.4.2.17 | WP_025605143.1 | -
Phosphoribosyl-ATP pyrophosphatase | H2O + 1-(5-Phosphoribosyl)-ATP -> H+ + Diphosphate + 1-(5-Phosphoribosyl)-AMP | cytosol | 3.6.1.31 | WP_025605175.1 | -
Phosphoribosyl-AMP cyclohydrolase | H2O + 1-(5-Phosphoribosyl)-AMP -> 1-(5-Phosphoribosyl)-5-[(5-phosphoribosylamino)methylideneamino]imidazole-4-carboxamide | cytosol | 3.5.4.19 | WP_025605175.1 | -
1-(5-phosphoribosyl)-5-[(5-phosphoribosylamino)methylideneamino)imidazole-4-carboxamide isomerase | 1-(5-Phosphoribosyl)-5-[(5-phosphoribosylamino)methylideneamino]imidazole-4-carboxamide <-> 5-[(5-phospho-1-deoxyribulos-1-ylamino)methylideneamino]-1-(5-phosphoribosyl)imidazole-4-carboxamide | cytosol | 5.3.1.16 | WP_084196154.1 | -
Imidazole-glycerol-3-phosphate synthase | L-Glutamine + 5-[(5-phospho-1-deoxyribulos-1-ylamino)methylideneamino]-1-(5-phosphoribosyl)imidazole-4-carboxamide -> 5-Amino-1-(5-Phospho-D-ribosyl)imidazole-4-carboxamide + D-erythro-1-(Imidazol-4-yl)glycerol 3-phosphate + L-Glutamate + H+ | cytosol | 4.1.3.- | WP_025605174.1 | -
Imidazoleglycerol-phosphate dehydratase | D-erythro-1-(Imidazol-4-yl)glycerol 3-phosphate -> H2O + 3-(Imidazol-4-yl)-2-oxopropyl phosphate | cytosol | 4.2.1.19 | WP_025605149.1 | -
Histidinol-phosphate transaminase | L-Glutamate + 3-(Imidazol-4-yl)-2-oxopropyl phosphate -> 2-Oxoglutarate + L-Histidinol phosphate | cytosol | 2.6.1.9 | WP_025605147.1 | -
Histidinol-phosphatase | H2O + L-Histidinol phosphate -> L-Histidinol + Phosphate | cytosol | 3.1.3.15 | WP_025605149.1 or WP_025608620.1 | -
Histidinol dehydrogenase | H2O + L-Histidinol + 2 NAD+ -> 3 H+ + L-Histidine + 2 NADH | cytosol | 1.1.1.23 | WP_025605145.1 | -
Histidase r | L-Histidine -> Ammonium + Urocanate | cytosol | 4.3.1.3 | WP_025604993.1 | -
Urocanase | H2O + Urocanate -> 4-Imidazolone-5-propanoate | cytosol | 4.2.1.49 | WP_025606448.1 | -
Imidazolonepropionase | H2O + 4-Imidazolone-5-propanoate -> H+ + N-Formimidoyl-L-glutamate | cytosol | 3.5.2.7 | WP_036774982.1 or WP_084196244.1 | -
Formimidoylglutamase | H+ + H2O + N-Formimidoyl-L-glutamate -> L-Glutamate + Formamide | cytosol | 3.5.3.8 | WP_025606445.1 | -

Genes: WP_025605143.1, WP_025606445.1, WP_025604993.1, WP_025605145.1, WP_025605149.1, WP_025608620.1, WP_025605147.1, WP_025605174.1, WP_036774982.1, WP_084196244.1, WP_025605175.1, WP_084196154.1, WP_025603908.1, WP_025609466.1, WP_025606448.1

Subsystem: Histidine metabolism